L-kynurenine degradation in Collimonas arenae

Class: Amino-acid degradation. Proteins placed by automatic annotation (unreviewed entries).

Sub-pathway: L-alanine and anthranilate from L-kynurenine
Step 1 of 1: kynureninase (EC 3.7.1.3). Genes: kynU (CAter282_1044, A0A127QFK5)
  L-kynurenine + H2O = anthranilate + L-alanine + H(+) [RHEA:16813]
  3-hydroxy-L-kynurenine + H2O = 3-hydroxyanthranilate + L-alanine + H(+) [RHEA:25143]
Step 1 of 1: kynureninase (EC 3.7.1.3). Genes: kynU (LT85_3773, A0A0A1FEJ9)
  3-hydroxy-L-kynurenine + H2O = 3-hydroxyanthranilate + L-alanine + H(+) [RHEA:25143]
  L-kynurenine + H2O = anthranilate + L-alanine + H(+) [RHEA:16813]
